A KEGG organism pathway
Organism: Scomber scombrus (Atlantic mackerel) (Eukaryotes > Animals > Fishes > other Teleostei)
The steps and any description are KEGG's general ones. This genome's genes are matched to them by orthology.

Genes:
* nradd (133983876): tumor necrosis factor receptor superfamily member 16 [K02583]
* ngfra (133999298): tumor necrosis factor receptor superfamily member 16 [K02583]
* ngfrb (134003582): tumor necrosis factor receptor superfamily member 16 [K02583]
* 133987818: membrane cofactor protein [K04007]
* chrna1 (133991848): nicotinic acetylcholine receptor alpha-1 [K04803]
* 133992551: nicotinic acetylcholine receptor alpha-1 [K04803]
* 133976672: neural cell adhesion molecule [K06491]
* ncam1b (133980878): neural cell adhesion molecule [K06491]
* ncam3 (133983750): neural cell adhesion molecule [K06491]
* 133993527: neural cell adhesion molecule [K06491]
* nectin4b (133990018): poliovirus receptor-related 4 [K06593]
* nectin4a (134005587): poliovirus receptor-related 4 [K06593]

This pathway is Virion - Ebolavirus, Lyssavirus and Morbillivirus - Scomber scombrus (Atlantic mackerel).
KEGG pathway ssco03265
Class: Genetic Information Processing > Information processing in viruses
